UDP-N-acetyl-alpha-D-glucosamine biosynthesis in Desulfovibrio intestinalis

Class: Nucleotide-sugar biosynthesis. Proteins placed by automatic annotation (unreviewed entries).

Sub-pathway: UDP-N-acetyl-alpha-D-glucosamine from N-acetyl-alpha-D-glucosamine 1-phosphate
Step 1 of 1: UDP-N-acetylglucosamine diphosphorylase (EC 2.7.7.23); glucosamine-1-phosphate N-acetyltransferase (EC 2.3.1.157). Genes: glmU (HNQ38_001420, A0A7W8C0G5)
  N-acetyl-alpha-D-glucosamine 1-phosphate + UTP + H(+) = UDP-N-acetyl-alpha-D-glucosamine + diphosphate [RHEA:13509]
  alpha-D-glucosamine 1-phosphate + acetyl-CoA = N-acetyl-alpha-D-glucosamine 1-phosphate + CoA + H(+) [RHEA:13725]
